Organism: Treponema ruminis. Proteins placed by automatic annotation (unreviewed entries).

Member: D-alanine--D-alanine ligase (EC 6.3.2.4). Genes: ddl (HNP76_002701, A0A7W8GBB5)
  2 D-alanine + ATP = D-alanyl-D-alanine + ADP + phosphate + H(+) [RHEA:11224]
Member: UDP-N-acetylmuramate dehydrogenase (EC 1.3.1.98). Genes: murB (HNP76_001410, A0A7W8G8X7)
  UDP-N-acetyl-alpha-D-muramate + NADP(+) = UDP-N-acetyl-3-O-(1-carboxyvinyl)-alpha-D-glucosamine + NADPH + H(+) [RHEA:12248]
Member: glutamate racemase (EC 5.1.1.3). Genes: murI (HNP76_001684, A0A7W8G9R3)
  L-glutamate = D-glutamate [RHEA:12813]
Member: UDP-N-acetylglucosamine 1-carboxyvinyltransferase (EC 2.5.1.7). Genes: murA (HNP76_002373, A0A7W8LN10)
  phosphoenolpyruvate + UDP-N-acetyl-alpha-D-glucosamine = UDP-N-acetyl-3-O-(1-carboxyvinyl)-alpha-D-glucosamine + phosphate [RHEA:18681]
Member: UDP-N-acetylmuramate--L-alanine ligase (EC 6.3.2.8). Genes: HNP76_000643 (A0A7W8G7S0)
  UDP-N-acetyl-alpha-D-muramate + L-alanine + ATP = UDP-N-acetyl-alpha-D-muramoyl-L-alanine + ADP + phosphate + H(+) [RHEA:23372]
Member: peptidoglycan glycosyltransferase (EC 2.4.99.28). Genes: rodA (HNP76_000914, A0A7W8LLJ8)
  [GlcNAc-(1->4)-Mur2Ac(oyl-L-Ala-gamma-D-Glu-L-Lys-D-Ala-D-Ala)](n)-di-trans,octa-cis-undecaprenyl diphosphate + beta-D-GlcNAc-(1->4)-Mur2Ac(oyl-L-Ala-gamma-D-Glu-L-Lys-D-Ala-D-Ala)-di-trans,octa-cis-undecaprenyl diphosphate = [GlcNAc-(1->4)-Mur2Ac(oyl-L-Ala-gamma-D-Glu-L-Lys-D-Ala-D-Ala)](n+1)-di-trans,octa-cis-undecaprenyl diphosphate + di-trans,octa-cis-undecaprenyl diphosphate + H(+) [RHEA:23708]
Member: UDP-N-acetylmuramoyl-tripeptide--D-alanyl-D-alanine ligase (EC 6.3.2.10). Genes: murF (HNP76_000857, A0A7W8LLN0)
  D-alanyl-D-alanine + UDP-N-acetyl-alpha-D-muramoyl-L-alanyl-gamma-D-glutamyl-meso-2,6-diaminopimelate + ATP = UDP-N-acetyl-alpha-D-muramoyl-L-alanyl-gamma-D-glutamyl-meso-2,6-diaminopimeloyl-D-alanyl-D-alanine + ADP + phosphate + H(+) [RHEA:28374]
Member: undecaprenyldiphospho-muramoylpentapeptide beta-N-acetylglucosaminyltransferase (EC 2.4.1.227). Genes: murG (HNP76_000641, A0A7W8G7Q4)
  di-trans,octa-cis-undecaprenyl diphospho-N-acetyl-alpha-D-muramoyl-L-alanyl-D-glutamyl-meso-2,6-diaminopimeloyl-D-alanyl-D-alanine + UDP-N-acetyl-alpha-D-glucosamine = di-trans,octa-cis-undecaprenyl diphospho-[N-acetyl-alpha-D-glucosaminyl-(1->4)]-N-acetyl-alpha-D-muramoyl-L-alanyl-D-glutamyl-meso-2,6-diaminopimeloyl-D-alanyl-D-alanine + UDP + H(+) [RHEA:31227]
Other members. Genes: HNP76_002702 (A0A7W8GBB8), murJ (HNP76_000103, A0A7W8LKU3), murE (HNP76_000299, A0A7W8LL20)

Pathway: peptidoglycan biosynthesis (cell wall biogenesis) in Treponema ruminis.
